Organism: Chenopodium quinoa
Source: MapMan bin assignment (PLAZA 5.0)

Catalytic subunit alpha (3):
AUR62040256, AUR62040268, LOC110682418

Regulatory subunit beta (4):
- AUR62007193
- LOC110730271 (casein kinase II subunit beta-1-like)
- AUR62013773
- AUR62023383

MapMan bin: Protein modification > phosphorylation > CMGC protein kinase superfamily > CK-II protein kinase heterodimer
Identifier: 18.4.3.9
Parent bin: Protein modification > phosphorylation > CMGC protein kinase superfamily
Child terms with annotated genes: Protein modification > phosphorylation > CMGC protein kinase superfamily > CK-II protein kinase heterodimer > catalytic subunit alpha (3); Protein modification > phosphorylation > CMGC protein kinase superfamily > CK-II protein kinase heterodimer > regulatory subunit beta (4)
